# Cellular respiration > tricarboxylic acid cycle > 2-oxoglutarate dehydrogenase complex > dihydrolipoamide dehydrogenase component E3

Organism: Salvia bowleyana
Source: MapMan bin assignment (PLAZA 5.0)

Genes assigned to this bin (1):
- SalBow5G3375

Identifier: 2.3.4.3
Parent bin: Cellular respiration > tricarboxylic acid cycle > 2-oxoglutarate dehydrogenase complex
